Organism: Perca fluviatilis. Proteins placed by automatic annotation (unreviewed entries).

Member: alkylglycerone-phosphate synthase (EC 2.5.1.26). Genes: PFLUV_G00145250 (A0A6A5ETM4)
  a long chain fatty alcohol + a 1-acylglycerone 3-phosphate = a 1-O-alkylglycerone 3-phosphate + a long-chain fatty acid + H(+) [RHEA:36171]
  1-hexadecanoylglycerone 3-phosphate + hexadecan-1-ol = 1-O-hexadecylglycerone 3-phosphate + hexadecanoate + H(+) [RHEA:40659]
  1-hexadecanoylglycerone 3-phosphate + a long-chain fatty acid = a 1-acylglycerone 3-phosphate + hexadecanoate [RHEA:40727]

Pathway: ether lipid biosynthesis (glycerolipid metabolism) in Perca fluviatilis.
